External stimuli response > gravity > sensing and signalling > transcription factor (SHR)
Triticum dicoccoides, MapMan bin assignment (PLAZA 5.0)

Identifier: 26.3.1.4
Parent bin: External stimuli response > gravity > sensing and signalling

Genes assigned to this bin (2):
- LOC119363162 (protein SHORT-ROOT 1-like)
- LOC119354024 (protein SHORT-ROOT 1)
